Alginate biosynthesis in Tahibacter aquaticus

Class: Glycan biosynthesis. Proteins placed by automatic annotation (unreviewed entries).

Other members. Genes: DFR29_104260 (A0A4R6Z2L4)
